Organism: Homo sapiens

Predicted complexes listed under this subunit:
- MAPRE2, RPRD2, DGCR8, LRRC1, [this subunit] [Havugimana2012]

Subunit: CDT1